AGORA2 Lactobacillus delbrueckii subsp lactis DSM 20072: Peptide metabolism
Organism: Lactobacillus delbrueckii subsp lactis DSM 20072
18 reactions and 2 genes.
Reactions are grouped by the subsystem they have in other AGORA2 strains.

1. Hydrolysis of L-alanyl-L-aspartate (ALAASP1c), EC 3.4.11.23
   L-alanyl-L-aspartate + Water ⇌ L-alanine + L-aspartate  (cytoplasm)
   Genes: HMPREF5505_RS07700 or HMPREF5505_RS01840

2. Hydrolysis of L-alanyl-L-glutamine (ALAGLN1c), EC 3.4.11.23
   L-alanyl-L-glutamine + Water ⇌ L-alanine + L-glutamine  (cytoplasm)
   Genes: HMPREF5505_RS07700 or HMPREF5505_RS01840

3. Hydrolysis of L-alanyl-L-glutamate (ALAGLU1c), EC 3.4.11.23
   L-alanyl-L-glutamate + Water ⇌ L-alanine + L-glutamate  (cytoplasm)
   Genes: HMPREF5505_RS07700 or HMPREF5505_RS01840

4. Hydrolysis of L-alanylglycine (ALAGLY1c), EC 3.4.11.23
   L-alanylglycine + Water ⇌ L-alanine + Glycine  (cytoplasm)
   Genes: HMPREF5505_RS07700 or HMPREF5505_RS01840

5. Hydrolysis of L-alanyl-L-histidine (ALAHIS1c), EC 3.4.11.23
   L-alanyl-L-histidine + Water ⇌ L-alanine + L-histidine  (cytoplasm)
   Genes: HMPREF5505_RS07700 or HMPREF5505_RS01840

6. Hydrolysis of L-alanyl-L-leucine (ALALEU1c), EC 3.4.11.23
   L-alanyl-L-leucine + Water ⇌ L-alanine + L-leucine  (cytoplasm)
   Genes: HMPREF5505_RS07700 or HMPREF5505_RS01840

7. Hydrolysis of L-alanyl-L-threonine (ALATHR1c), EC 3.4.11.23
   L-alanyl-L-threonine + Water ⇌ L-alanine + L-threonine  (cytoplasm)
   Genes: HMPREF5505_RS07700 or HMPREF5505_RS01840

8. Hydrolysis of L-methionyl-L-alanine (METALA1c), EC 3.4.11.23
   Water + L-methionyl-L-alanine ⇌ L-alanine + L-methionine  (cytoplasm)
   Genes: HMPREF5505_RS07700 or HMPREF5505_RS01840

9. Hydrolysis of Glycyl-L-methionine (GLYMET1c), EC 3.4.11.23
   Glycyl-L-methionine + Water ⇌ Glycine + L-methionine  (cytoplasm)
   Genes: HMPREF5505_RS07700 or HMPREF5505_RS01840

10. Hydrolysis of Glycyl-L-asparagine (GLYASN1c), EC 3.4.11.23
   Glycyl-L-asparagine + Water ⇌ L-asparagine + Glycine  (cytoplasm)
   Genes: HMPREF5505_RS07700 or HMPREF5505_RS01840

11. Hydrolysis of Glycyl-L-aspartate (GLYASP1c), EC 3.4.11.23
   Glycyl-L-aspartate + Water ⇌ L-aspartate + Glycine  (cytoplasm)
   Genes: HMPREF5505_RS07700 or HMPREF5505_RS01840

12. Hydrolysis of Glycyl-L-glutamine (GLYGLN1c), EC 3.4.11.23
   Glycyl-L-glutamine + Water ⇌ L-glutamine + Glycine  (cytoplasm)
   Genes: HMPREF5505_RS07700 or HMPREF5505_RS01840

13. Hydrolysis of Glycyl-L-glutamate (GLYGLU1c), EC 3.4.11.23
   Glycyl-L-glutamate + Water ⇌ L-glutamate + Glycine  (cytoplasm)
   Genes: HMPREF5505_RS07700 or HMPREF5505_RS01840

14. Hydrolysis of Glycylleucine (GLYLEUHYDROc), EC 3.4.11.2
   Glycylleucine + Water ⇌ Glycine + L-leucine  (cytoplasm)
   Genes: HMPREF5505_RS07700 or HMPREF5505_RS01840

15. Hydrolysis of Glycylphenylalanine (GLYPHEHYc), EC 3.4.11.2
   Glycylphenylalanine + Water ⇌ Glycine + L-phenylalanine  (cytoplasm)
   Genes: HMPREF5505_RS07700 or HMPREF5505_RS01840

16. Hydrolysis of Prolylglycine (GLYPROPRO1c), EC 3.4.13.18
   Glycylproline + Water ⇌ Glycine + L-proline  (cytoplasm)
   Genes: HMPREF5505_RS07700 or HMPREF5505_RS01840

17. Hydrolysis of Glycyl-L-tyrosine (GLYTYR1c), EC 3.4.11.23
   Glycyl-L-tyrosine + Water ⇌ Glycine + L-tyrosine  (cytoplasm)
   Genes: HMPREF5505_RS07700 or HMPREF5505_RS01840

18. Gly-Cys aminopeptidase (AMPTASEGC)
   Gly-Cys + Water → L-cysteine + Glycine  (cytoplasm)
   Genes: HMPREF5505_RS07700 or HMPREF5505_RS01840

Genes: HMPREF5505_RS07700, HMPREF5505_RS01840